Protein translocation > chloroplast > outer envelope TOC translocation system > receptor GTPase (Toc90/120/132/159)
Punica granatum, MapMan bin assignment (PLAZA 5.0)

Identifier: 23.1.2.2
Parent bin: Protein translocation > chloroplast > outer envelope TOC translocation system

Genes assigned to this bin (4):
- PGR119G1201
- PGR119G0088
- PGR042G3620
- PGR031G2974
